One subsystem of Path2Models BMID000000141431, a genome-scale metabolic model of Selaginella moellendorffii: 1 reaction and 9 genes.
The model assigns no subsystems; reactions are grouped by the KEGG pathway of their KEGG reaction, so a group may be only a fragment of its pathway. Arrows are two-way because the pipeline did not curate directions.

- 2-oxoglutarate + L-tyrosine zwitterion <-> 3-(4-hydroxyphenyl)pyruvate + L-glutamate in the intracellular. L-tyrosine:2-oxoglutarate aminotransferase (EC 2.6.1.1, 2.6.1.5, 2.6.1.57, 2.6.1.9), encoded by LOC9652987 [SELMODRAFT_139117] or LOC9635670 [SELMODRAFT_143343] or LOC9637316 [SELMODRAFT_173087] or LOC9628976 [SELMODRAFT_184818] or LOC9647278 [SELMODRAFT_235954] or LOC9630707 [SELMODRAFT_403682] or LOC9659629 [SELMODRAFT_83150] or LOC9641124 [SELMODRAFT_163467] or LOC9631835 [SELMODRAFT_86787].

Genes: LOC9652987, LOC9635670, LOC9637316, LOC9628976, LOC9647278, LOC9630707, LOC9659629, LOC9641124, LOC9631835

Subsystem: Novobiocin biosynthesis